Organism: Rostratula benghalensis. Proteins placed by automatic annotation (unreviewed entries).

Sub-pathway: betaine aldehyde from choline (cytochrome c reductase route)
Step 1 of 1: choline dehydrogenase (EC 1.1.99.1). Genes: Chdh (ROSBEN_R04472, A0A7L0DL09)
  choline + A = betaine aldehyde + AH2 [RHEA:17433]

Pathway: betaine biosynthesis via choline pathway (amine and polyamine biosynthesis) in Rostratula benghalensis.
